One subsystem of Path2Models BMID000000140520, a genome-scale metabolic model of Medicago truncatula: 16 reactions and 11 genes.
The model assigns no subsystems; reactions are grouped by the KEGG pathway of their KEGG reaction, so a group may be only a fragment of its pathway. Arrows are two-way because the pipeline did not curate directions.

- Geranylgeranyl diphosphate <-> ent-copalyl diphosphate in the intracellular. ent-Copalyl-diphosphate lyase (EC 5.5.1.13), encoded by MTR_7g011770.
- diphosphate(3-) + ent-kaurene <-> ent-copalyl diphosphate in the intracellular. ent-Copalyl-diphosphate diphosphate-lyase (EC 4.2.3.19), encoded by MTR_3g058160.
- H2O + NADP(+) + ent-kaur-16-en-19-oate <-> ent-kaur-16-en-19-al + dioxygen + NADPH in the intracellular. ent-Kaur-16-ene,NADPH:oxygen oxidoreductase (hydroxylating) (EC 1.14.13.78), encoded by MTR_080s0016.
- 2 H2O + ent-kaur-16-en-19-al + NADP(+) <-> H(+) + ent-kaur-16-en-19-ol + dioxygen + NADPH in the intracellular. ent-Kaur-16-ene,NADPH:oxygen oxidoreductase (hydroxylating) (EC 1.14.13.78), encoded by MTR_080s0016.
- H2O + ent-kaur-16-en-19-ol + NADP(+) <-> H(+) + ent-kaurene + dioxygen + NADPH in the intracellular. ent-kaur-16-ene,NADPH:oxygen oxidoreductase (hydroxylating) (EC 1.14.13.78), encoded by MTR_080s0016.
- CO(2) + H2O + succinate(2-) + GA24 <-> 2-oxoglutarate + GA15 (open lactone form) + dioxygen in the intracellular. (gibberellin-44),2-oxoglutarate:oxygen oxidoreductase (EC 1.14.11.-, 1.14.11.12), encoded by MTR_1g102070.
- CO(2) + succinate(2-) + GA15 (open lactone form) <-> 2-oxoglutarate + gibberellin A12(2-) + dioxygen in the intracellular. (gibberellin-44),2-oxoglutarate:oxygen oxidoreductase (EC 1.14.11.12), encoded by MTR_1g102070.
- CO(2) + H2O + gibberellin A19(2-) + succinate(2-) <-> 2-oxoglutarate + GA44 (open lactone form) + dioxygen in the intracellular. (Gibberellin-44),2-oxoglutarate:oxygen oxidoreductase (EC 1.14.11.12), encoded by MTR_1g102070.
- CO(2) + succinate(2-) + GA44 (open lactone form) <-> 2-oxoglutarate + GA53 + dioxygen in the intracellular. (gibberellin-44),2-oxoglutarate:oxygen oxidoreductase (EC 1.14.11.-, 1.14.11.12), encoded by MTR_1g102070.
- CO(2) + succinate(2-) + GA29 <-> gibberellin A20(1-) + 2-oxoglutarate + dioxygen in the intracellular. (gibberellin-1),2-oxoglutarate:oxygen oxidoreductase (2beta-hydroxylating) (EC 1.14.11.-, 1.14.11.13), encoded by MTR_1g086550 or MTR_2g019370 or MTR_2g033270 or MTR_4g096840.
- CO(2) + gibberellin A20(1-) <-> gibberellin A19(2-) in the intracellular. (gibberellin-44),2-oxoglutarate:oxygen oxidoreductase (EC 1.14.11.12), encoded by MTR_1g102070.
- CO(2) + succinate(2-) + gibberellin A8 <-> gibberellin A1(1-) + 2-oxoglutarate + dioxygen in the intracellular. (Gibberellin-1),2-oxoglutarate:oxygen oxidoreductase (2beta-hydroxylating) (EC 1.14.11.13), encoded by MTR_1g086550 or MTR_2g019370 or MTR_2g033270 or MTR_4g096840.
- CO(2) + succinate(2-) + GA51 <-> 2-oxoglutarate + gibberellin A9 + dioxygen in the intracellular. (gibberellin-1),2-oxoglutarate:oxygen oxidoreductase (2beta-hydroxylating) (EC 1.14.11.-, 1.14.11.13), encoded by MTR_1g086550 or MTR_2g019370 or MTR_2g033270 or MTR_4g096840.
- CO(2) + gibberellin A9 <-> GA24 in the intracellular. (gibberellin-44),2-oxoglutarate:oxygen oxidoreductase (EC 1.14.11.12), encoded by MTR_1g102070.
- CO(2) + gibberellin A4 + succinate(2-) <-> 2-oxoglutarate + gibberellin A9 + dioxygen in the intracellular. (gibberellin-20),2-oxoglutarate:oxygen oxidoreductase (3beta-hydroxylating) (EC 1.14.11.-, 1.14.11.15), encoded by MTR_1g011580 or MTR_2g102570 or MTR_2g102620.
- CO(2) + succinate(2-) + GA34 <-> gibberellin A4 + 2-oxoglutarate + dioxygen in the intracellular. (gibberellin-1),2-oxoglutarate:oxygen oxidoreductase (2beta-hydroxylating) (EC 1.14.11.-, 1.14.11.13), encoded by MTR_1g086550 or MTR_2g019370 or MTR_2g033270 or MTR_4g096840.

Subsystem: Diterpenoid biosynthesis